# Histidine metabolism - Pseudoxanthomonas daejeonensis
KEGG pathway pdd00340
Organism: Pseudoxanthomonas daejeonensis (Prokaryotes > Bacteria > other Gammaproteobacteria > Pseudoxanthomonas)
Genes are placed on KEGG's reference pathway by orthology. The organism may not use every step.
Only part of this genome's gene assignments is listed here.
Class: Metabolism > Amino acid metabolism

Histidine biosynthesis, PRPP => histidine (module M00026, complete in this genome)
1. 5-Phospho-alpha-D-ribose 1-diphosphate <=> 1-(5-Phospho-D-ribosyl)-ATP. 1-(5-Phospho-D-ribosyl)-ATP + Diphosphate <=> ATP + 5-Phospho-alpha-D-ribose 1-diphosphate (R01071, EC 2.4.2.17). Catalysed by ATP phosphoribosyltransferase: hisG (MNQ95_12845).
2. 1-(5-Phospho-D-ribosyl)-ATP => Phosphoribosyl-AMP. 1-(5-Phospho-D-ribosyl)-ATP + H2O <=> Phosphoribosyl-AMP + Diphosphate (R04035, EC 3.6.1.31). Catalysed by phosphoribosyl-AMP cyclohydrolase / phosphoribosyl-ATP pyrophosphohydrolase: hisIE (MNQ95_12880).
3. Phosphoribosyl-AMP => 5-(5-Phospho-D-ribosylaminoformimino)-1-(5-phosphoribosyl)-imidazole-4-carboxamide. Phosphoribosyl-AMP + H2O <=> 5-(5-Phospho-D-ribosylaminoformimino)-1-(5-phosphoribosyl)-imidazole-4-carboxamide (R04037, EC 3.5.4.19). Catalysed by phosphoribosyl-AMP cyclohydrolase / phosphoribosyl-ATP pyrophosphohydrolase: hisIE.
4. 5-(5-Phospho-D-ribosylaminoformimino)-1-(5-phosphoribosyl)-imidazole-4-carboxamide <=> N-(5'-Phospho-D-1'-ribulosylformimino)-5-amino-1-(5''-phospho-D-ribosyl)-4-imidazolecarboxamide (R04640, EC 5.3.1.16). Catalysed by phosphoribosylformimino-5-aminoimidazole carboxamide ribotide isomerase: hisA (MNQ95_12870).
5. N-(5'-Phospho-D-1'-ribulosylformimino)-5-amino-1-(5''-phospho-D-ribosyl)-4-imidazolecarboxamide => D-erythro-1-(Imidazol-4-yl)glycerol 3-phosphate. N-(5'-Phospho-D-1'-ribulosylformimino)-5-amino-1-(5''-phospho-D-ribosyl)-4-imidazolecarboxamide + L-Glutamine <=> D-erythro-1-(Imidazol-4-yl)glycerol 3-phosphate + 1-(5'-Phosphoribosyl)-5-amino-4-imidazolecarboxamide + L-Glutamate (R04558, EC 4.3.2.10). Catalysed by imidazole glycerol-phosphate synthase subunit HisF: hisF (MNQ95_12875); imidazole glycerol-phosphate synthase subunit HisH: hisH (MNQ95_12865).
6. D-erythro-1-(Imidazol-4-yl)glycerol 3-phosphate => 3-(Imidazol-4-yl)-2-oxopropyl phosphate. D-erythro-1-(Imidazol-4-yl)glycerol 3-phosphate <=> 3-(Imidazol-4-yl)-2-oxopropyl phosphate + H2O (R03457, EC 4.2.1.19). Catalysed by imidazoleglycerol-phosphate dehydratase / histidinol-phosphatase: hisB (MNQ95_12860).
7. 3-(Imidazol-4-yl)-2-oxopropyl phosphate <=> L-Histidinol phosphate. L-Histidinol phosphate + 2-Oxoglutarate <=> 3-(Imidazol-4-yl)-2-oxopropyl phosphate + L-Glutamate (R03243, EC 2.6.1.9). Catalysed by histidinol-phosphate aminotransferase: hisC (MNQ95_12855), MNQ95_13290.
8. L-Histidinol phosphate => L-Histidinol. L-Histidinol phosphate + H2O <=> L-Histidinol + Orthophosphate (R03013, EC 3.1.3.15). Catalysed by imidazoleglycerol-phosphate dehydratase / histidinol-phosphatase: hisB.
9. L-Histidinol => L-Histidinal. L-Histidinol + NAD+ <=> L-Histidinal + NADH + H+ (R03012, EC 1.1.1.23). Catalysed by histidinol dehydrogenase: hisD (MNQ95_12850).
10. L-Histidinal => L-Histidine. L-Histidinal + H2O + NAD+ <=> L-Histidine + NADH + H+ (R01163, EC 1.1.1.23). Catalysed by histidinol dehydrogenase: hisD.

Histidine degradation, histidine => N-formiminoglutamate => glutamate (module M00045, complete in this genome)
1. L-Histidine => Urocanate. L-Histidine <=> Urocanate + Ammonia (R01168, EC 4.3.1.3). Catalysed by histidine ammonia-lyase: MNQ95_12830.
2. Urocanate => 4-Imidazolone-5-propanoate. 4-Imidazolone-5-propanoate <=> Urocanate + H2O (R02914, EC 4.2.1.49). Catalysed by urocanate hydratase: MNQ95_00620.
3. 4-Imidazolone-5-propanoate => N-Formimino-L-glutamate. 4-Imidazolone-5-propanoate + H2O <=> N-Formimino-L-glutamate (R02288, EC 3.5.2.7). Catalysed by imidazolonepropionase: hutI (MNQ95_02195).
4. N-Formimino-L-glutamate => N-Formyl-L-glutamate. N-Formimino-L-glutamate + H2O <=> N-Formyl-L-glutamate + Ammonia (R02286, EC 3.5.3.13). Catalysed by formimidoylglutamate deiminase: MNQ95_02190.
5. N-Formyl-L-glutamate => L-Glutamate. N-Formyl-L-glutamate + H2O <=> Formate + L-Glutamate (R00525, EC 3.5.1.68). Catalysed by N-formylglutamate deformylase: hutG (MNQ95_01985).

Further reactions
L-Glutamate + L-Cysteine => gamma-L-Glutamyl-L-cysteine. ATP + L-Glutamate + L-Cysteine <=> ADP + Orthophosphate + gamma-L-Glutamyl-L-cysteine (R00894, EC 6.3.2.2). Catalysed by glutamate---cysteine ligase: MNQ95_08080.

Modules complete in this genome
Histidine biosynthesis, PRPP => histidine (M00026)
Histidine degradation, histidine => N-formiminoglutamate => glutamate (M00045)
